Fatty acid biosynthesis in Winogradskyella wandonensis

Class: Lipid metabolism. Proteins placed by automatic annotation (unreviewed entries).

Member: beta-ketoacyl-[acyl-carrier-protein] synthase III (EC 2.3.1.180). Genes: fabH (DFQ05_1649, A0A4R1KTK5), fabH (DFQ05_0236, A0A4R1KU45)
  malonyl-[ACP] + acetyl-CoA + H(+) = 3-oxobutanoyl-[ACP] + CO2 + CoA [RHEA:12080]
Member: 3-oxoacyl-[acyl-carrier-protein] reductase (EC 1.1.1.100). Genes: DFQ05_0873 (A0A4R1KVX4)
  a (3R)-hydroxyacyl-[ACP] + NADP(+) = a 3-oxoacyl-[ACP] + NADPH + H(+) [RHEA:17397]
Member: beta-ketoacyl-[acyl-carrier-protein] synthase I (EC 2.3.1.41); beta-ketoacyl-[acyl-carrier-protein] synthase II (EC 2.3.1.179). Genes: DFQ05_1727 (A0A4R1KTT9)
  a fatty acyl-[ACP] + malonyl-[ACP] + H(+) = a 3-oxoacyl-[ACP] + holo-[ACP] + CO2 [RHEA:22836]
  (9Z)-hexadecenoyl-[ACP] + malonyl-[ACP] + H(+) = 3-oxo-(11Z)-octadecenoyl-[ACP] + holo-[ACP] + CO2 [RHEA:55040]
Other members. Genes: DFQ05_1648 (A0A4R1KS30), acpP (DFQ05_1726, A0A4R1KSC6)
